# Peroxisome - Shewanella mangrovisoli
KEGG pathway smay04146
Organism: Shewanella mangrovisoli (Prokaryotes > Bacteria > other Gammaproteobacteria > Shewanella)
Genes are placed on KEGG's reference pathway by orthology. The organism may not use every step.
Class: Cellular Processes > Transport and catabolism

## Genes
- K0H60_00610: long-chain fatty acid--CoA ligase [K01897; EC 6.2.1.3]
- fadD (K0H60_11715): long-chain-fatty-acid--CoA ligase FadD [K01897; EC 6.2.1.3]
- K0H60_16210: long-chain fatty acid--CoA ligase [K01897; EC 6.2.1.3]
- K0H60_19115: AMP-binding protein [K01897; EC 6.2.1.3]
- K0H60_02095: alanine--glyoxylate aminotransferase family protein [K00830; EC 2.6.1.44, 2.6.1.45, 2.6.1.51]
- K0H60_09075: NADP-dependent isocitrate dehydrogenase [K00031; EC 1.1.1.42]
- K0H60_08670: hydroxymethylglutaryl-CoA lyase [K01640; EC 4.1.3.4]
- katB (K0H60_04815): catalase KatB [K03781; EC 1.11.1.6]
- K0H60_13545: catalase family peroxidase [K03781; EC 1.11.1.6]
- K0H60_10690: superoxide dismutase family protein [K04565; EC 1.15.1.1]
- sodB (K0H60_08530): superoxide dismutase [Fe] [K04564; EC 1.15.1.1]
